CMP-3-deoxy-D-manno-octulosonate biosynthesis in Chryseobacterium flavum

Class: Nucleotide-sugar biosynthesis. Proteins placed by automatic annotation (unreviewed entries).

Sub-pathway: CMP-3-deoxy-D-manno-octulosonate from 3-deoxy-D-manno-octulosonate and CTP
Step 1 of 1: 3-deoxy-manno-octulosonate cytidylyltransferase (EC 2.7.7.38). Genes: kdsB (DRF59_20455, A0A3D9CFJ6)
  3-deoxy-alpha-D-manno-oct-2-ulosonate + CTP = CMP-3-deoxy-beta-D-manno-octulosonate + diphosphate [RHEA:23448]
